Pathway: Proteasome - Ciconia boyciana (Oriental stork)
KEGG pathway cboy03050
Organism: Ciconia boyciana (Oriental stork) (Eukaryotes > Animals > Birds > other Neoaves)
The steps and any description are KEGG's general ones. This genome's genes are matched to them by orthology.
Only part of this genome's gene assignments is listed here.
Class: Genetic Information Processing > Folding, sorting and degradation

## Genes
* PSMA1 (140653204): 20S proteasome subunit alpha 6 [K02725; EC 3.4.25.1]
* PSMA2 (140648100): 20S proteasome subunit alpha 2 [K02726; EC 3.4.25.1]
* PSMA3 (140653737): 20S proteasome subunit alpha 7 [K02727; EC 3.4.25.1]
* PSMA4 (140655168): 20S proteasome subunit alpha 3 [K02728; EC 3.4.25.1]
* PSMA5 (140643291): 20S proteasome subunit alpha 5 [K02729; EC 3.4.25.1]
* PSMA6 (140653170): 20S proteasome subunit alpha 1 [K02730; EC 3.4.25.1]
* PSMA7 (140659341): 20S proteasome subunit alpha 4 [K02731; EC 3.4.25.1]
* PSMB1 (140649306): 20S proteasome subunit beta 6 [K02732; EC 3.4.25.1]
* PSMB2 (140662183): 20S proteasome subunit beta 4 [K02734; EC 3.4.25.1]
* PSMB3 (140662273): 20S proteasome subunit beta 3 [K02735; EC 3.4.25.1]
* PSMB4 (140644069): 20S proteasome subunit beta 7 [K02736; EC 3.4.25.1]
* PSMB5 (140645796): 20S proteasome subunit beta 5 [K02737; EC 3.4.25.1]
* PSMB6 (140645302): 20S proteasome subunit beta 1 [K02738; EC 3.4.25.1]
* PSMB7 (140661158): 20S proteasome subunit beta 2 [K02739; EC 3.4.25.1]
* PSMD2 (140654948): 26S proteasome regulatory subunit N1 [K03028]
* PSMD4 (140644059): 26S proteasome regulatory subunit N10 [K03029]
* PSMD14 (140657539): 26S proteasome regulatory subunit N11 [K03030]
* PSMD8 (140645408): 26S proteasome regulatory subunit N12 [K03031]
* PSMD1 (140654910): 26S proteasome regulatory subunit N2 [K03032]
* PSMD3 (140662505): 26S proteasome regulatory subunit N3 [K03033]
* PSMD12 (140660490): 26S proteasome regulatory subunit N5 [K03035]
* PSMD11 (140662467): 26S proteasome regulatory subunit N6 [K03036]
* PSMD6 (140658167): 26S proteasome regulatory subunit N7 [K03037]
* PSMD7 (140656828): 26S proteasome regulatory subunit N8 [K03038]
* PSMD13 (140652856): 26S proteasome regulatory subunit N9 [K03039]
* PSMC2 (140650614): 26S proteasome regulatory subunit T1 [K03061]
* PSMC1 (140653732): 26S proteasome regulatory subunit T2 [K03062]
* PSMC4 (140645045): 26S proteasome regulatory subunit T3 [K03063]
* PSMC6 (140653034): 26S proteasome regulatory subunit T4 [K03064]
* PSMC3 (140652683): 26S proteasome regulatory subunit T5 [K03065]
* PSMC5 (140662325): 26S proteasome regulatory subunit T6 [K03066]
* IFNG (140658807): interferon gamma [K04687]
* ADRM1 (140659693): 26S proteasome regulatory subunit N13 [K06691]
* PSMD9 (140660026): 26S proteasome regulatory subunit N4 [K06693]
* PSME3 (140662617): proteasome activator subunit 3 (PA28 gamma) [K06698]
* PSME4 (140649821): proteasome activator subunit 4 [K06699]
* PSMF1 (140659519): proteasome inhibitor subunit 1 (PI31) [K06700]
* SEM1 (140648365): 26 proteasome complex subunit DSS1 [K10881]
* POMP (140646459): proteasome maturation protein [K11599]
